# Lipid metabolism > lipid transport

Organism: Chondrus crispus
Source: MapMan bin assignment (Mercator4 X4, Ensembl Plants 39)

Lipid metabolism > lipid transport > plastidial lipid import (3):
CHC_T00007676001, ycf63, ycf22

Lipid metabolism > lipid transport > FAX fatty acid export protein (1):
CHC_T00007903001

Lipid metabolism > lipid transport > ABCA-type fatty acid transporter (1):
- CHC_T00008607001 (ABC transporter-like protein)

Lipid metabolism > lipid transport > phospholipid transverse translocation (15):
CHC_T00000225001, CHC_T00000505001, CHC_T00000723001, CHC_T00000829001, CHC_T00003061001, CHC_T00003062001, CHC_T00003209001, CHC_T00003355001, CHC_T00004167001, CHC_T00004261001, CHC_T00004602001, CHC_T00006146001, CHC_T00006675001, CHC_T00007060001, CHC_T00009522001

Identifier: 5.8
Parent bin: Lipid metabolism
Child terms with annotated genes: Lipid metabolism > lipid transport > plastidial lipid import (3); Lipid metabolism > lipid transport > FAX fatty acid export protein (1); Lipid metabolism > lipid transport > ABCA-type fatty acid transporter (1); Lipid metabolism > lipid transport > phospholipid transverse translocation (15)
